Fatty acids biosynthesis in Thermodesulfatator indicus DSM 15286

Genome GCF_000217795.1 (Thermodesulfobacteriota); 9 of 15 orthologous groups present.

- AccA, Acetyl-CoA carboxylase alpha subunit (COG0825; EC 6.4.1.2): THEIN_RS10160 (WP_013908582.1, 746 aa)
- AccD, Acetyl-CoA carboxylase beta subunit (COG0777; EC 6.4.1.2): THEIN_RS10160 (WP_013908582.1, 746 aa)
- FabD, Malonyl CoA-acyl carrier protein transacylase (COG0331; EC 2.3.1.39): THEIN_RS00650 (WP_013906761.1, 303 aa)
- FabH, 3-oxoacyl-[acyl-carrier-protein] synthase III (COG0332; EC 2.3.1.41;EC 2.3.1.180): THEIN_RS08770 (WP_013908319.1, 327 aa)
- FabG, 3-oxoacyl-[acyl-carrier-protein] reductase (COG1028; EC 1.1.1.100): THEIN_RS01895 (WP_013907003.1, 247 aa)
- FabA, 3-hydroxymyristoyl/3-hydroxydecanoyl-[acyl carrier protein] dehydratase (COG0764; EC 4.2.1.59): THEIN_RS07730 (WP_013908121.1, 144 aa)
- FabB, 3-oxoacyl-[acyl-carrier-protein] synthase (COG0304; EC 2.3.1.41): THEIN_RS01915 (WP_013907007.1, 415 aa)
- CaiA, Acyl-CoA dehydrogenase (COG1960; EC 1.3.99.-): THEIN_RS01875 (WP_013906999.1, 388 aa)
- AcpP, Acyl carrier protein (COG0236): THEIN_RS01910 (WP_013907006.1, 79 aa)
Not found in this genome: AccB (COG0511), AccC (COG0439), FabI (COG0623), PaaJ (COG0183), FadB (COG1250), CaiD (COG1024)
